Organism: Rattus norvegicus (translated from human by orthology)

Regulation collected from pathway and interaction resources:
1. Phosphorylation at Ser424 by Csnk2a1 [HPRD, KEA, PhosphoSite, SIGNOR, phosphoELM; PMID 15805470, 18452278, 17081983]; A6I9D8 [SIGNOR; PMID 15805470]

Target: Hdac3
Identifier: Q6P6W3
Protein name: Histone deacetylase 3